# Fanconi anemia pathway - Pseudomyrmex gracilis (graceful twig ant)
KEGG pathway pgc03460
Organism: Pseudomyrmex gracilis (graceful twig ant) (Eukaryotes > Animals > Insects > Hymenoptera)
Genes are placed on KEGG's reference pathway by orthology. The organism may not use every step.
Class: Genetic Information Processing > Replication and repair

The Fanconi anemia pathway is required for the efficient repair of damaged DNA, especially interstrand cross-links (ICLs). DNA ICL is directly recognized by FANCM and associated proteins, that recruit the FA core complex. The FA core complex monoubiquitinates FANCD2 and FANCI. The monoubiquitinated FANCD2/FANCI becomes an active form and interacts with a series of DNA repair proteins and facilitates downstream repair pathways. Fanconi anemia is caused by mutations in one of at least 13 FA genes and is characterized by congenital growth abnormalities, bone marrow failure and cancer predisposition.

[Interactions and regulation (reference wiring, genes placed by orthology)]
  109861539 [ATR] phosphorylates FANCI.
  109861539 [ATR] phosphorylates 109855601 [BRCA1].
  The complex of Usp1 + 109852099 [WDR48] inhibits Fancl.
  Fancl ubiquitinates FANCI.
  The complex of Blm + 109853277 [RMI1] + Top3alpha/Top3beta binds RPA2.
  109856389 [BRIP1] binds 109855937 [BRCA2].
  109856389 [BRIP1] activates the complex of Mlh1 + Pms2.
  109855937 [BRCA2] activates 109852104 [RAD51].
  109858611 [FAN1] activates the complex of Mlh1 + Pms2.

[Genes]
  DNApol-zeta (109854145): DNA polymerase zeta catalytic subunit isoform X1 [K02350; EC 2.7.7.7]
  Top3alpha (109857223): DNA topoisomerase 3-alpha [K03165; EC 5.6.2.1]
  Top3beta (109860730): DNA topoisomerase 3-beta-1 [K03165; EC 5.6.2.1]
  DNApol-eta (109857708): DNA polymerase eta isoform X1 [K03509; EC 2.7.7.7]
  PolI (109854347): DNA polymerase iota [K03510; EC 2.7.7.7]
  Rev1 (109860125): DNA repair protein REV1 [K03515; EC 2.7.7.-]
  109852104: DNA repair protein RAD51 homolog A-like [K04482]
  109861539: serine/threonine-protein kinase ATR [K06640; EC 2.7.11.1]
  Mlh1 (109853725): DNA mismatch repair protein MLH1 [K08734]
  109855937: breast cancer type 2 susceptibility protein-like isoform X1 [K08775]
  mus81 (109854898): crossover junction endonuclease MUS81 [K08991; EC 3.1.22.-]
  109859331: uncharacterized protein LOC109859331 [K10484]
  109855601: uncharacterized protein LOC109855601 [K10605; EC 2.3.2.27]
  Fancl (109863746): E3 ubiquitin-protein ligase FANCL isoform X1 [K10606; EC 2.3.2.27]
  RPA2 (109855697): replication factor A2 [K10739]
  mei-9 (109853824): DNA excision repair protein ERCC-4 [K10848; EC 3.1.-.-]
  Ercc1 (109855141): DNA excision repair protein ERCC-1 [K10849]
  Pms2 (109857954): DNA mismatch repair protein PMS2 [K10858]
  FANCI (109854104): fanconi anemia group I protein [K10895]
  Blm (109853292): Bloom syndrome protein homolog isoform X1 [K10901; EC 5.6.2.4]
  109853277: RecQ-mediated genome instability protein 1 [K10990]
  Usp1 (109852754): ubiquitin carboxyl-terminal hydrolase 1 [K11832; EC 3.4.19.12]
  slx1 (109853252): structure-specific endonuclease subunit SLX1 [K15078; EC 3.6.1.-]
  109852099: WD repeat-containing protein 48 [K15361]
  109856389: Fanconi anemia group J protein homolog [K15362; EC 5.6.2.3]
  109858611: fanconi-associated nuclease 1-like [K15363; EC 3.1.21.-, 3.1.4.1]
